Pathway: Purine metabolism - Sphingomonas cannabina
KEGG pathway scab00230
Organism: Sphingomonas cannabina (Prokaryotes > Bacteria > Alphaproteobacteria > Sphingomonas)
The steps and any description are KEGG's general ones. This genome's genes are matched to them by orthology.
Class: Metabolism > Nucleotide metabolism

De novo purine biosynthesis, PRPP + glutamine => IMP (module M00048, complete in this genome):
1) 5-Phospho-alpha-D-ribose 1-diphosphate + L-Glutamine => 5-Phosphoribosylamine. 5-Phosphoribosylamine + Diphosphate + L-Glutamate <=> L-Glutamine + 5-Phospho-alpha-D-ribose 1-diphosphate + H2O (R01072, EC 2.4.2.14). Catalysed by amidophosphoribosyltransferase: purF (LZK98_10125).
2) 5-Phosphoribosylamine => 5'-Phosphoribosylglycinamide. ATP + 5-Phosphoribosylamine + Glycine <=> ADP + Orthophosphate + 5'-Phosphoribosylglycinamide (R04144, EC 6.3.4.13). Catalysed by phosphoribosylamine---glycine ligase: purD (LZK98_19405).
3) 5'-Phosphoribosylglycinamide => 5'-Phosphoribosyl-N-formylglycinamide. 10-Formyltetrahydrofolate + 5'-Phosphoribosylglycinamide <=> Tetrahydrofolate + 5'-Phosphoribosyl-N-formylglycinamide (R04325, EC 2.1.2.2). Catalysed by phosphoribosylglycinamide formyltransferase 1: purN (LZK98_11195). Alternatively: Formate + ATP + 5'-Phosphoribosylglycinamide <=> ADP + Orthophosphate + 5'-Phosphoribosyl-N-formylglycinamide (R06974, EC 6.3.1.21). Catalysed by phosphoribosylglycinamide formyltransferase 2: purT (LZK98_14950).
4) 5'-Phosphoribosyl-N-formylglycinamide => 2-(Formamido)-N1-(5'-phosphoribosyl)acetamidine. ATP + 5'-Phosphoribosyl-N-formylglycinamide + L-Glutamine + H2O <=> ADP + Orthophosphate + 2-(Formamido)-N1-(5'-phosphoribosyl)acetamidine + L-Glutamate (R04463, EC 6.3.5.3). Catalysed by phosphoribosylformylglycinamidine synthase subunit PurS: purS (LZK98_09945); phosphoribosylformylglycinamidine synthase subunit PurQ / glutaminase: purQ (LZK98_09940); phosphoribosylformylglycinamidine synthase subunit PurL: purL (LZK98_07020).
5) 2-(Formamido)-N1-(5'-phosphoribosyl)acetamidine => Aminoimidazole ribotide. ATP + 2-(Formamido)-N1-(5'-phosphoribosyl)acetamidine <=> ADP + Orthophosphate + Aminoimidazole ribotide (R04208, EC 6.3.3.1). Catalysed by phosphoribosylformylglycinamidine cyclo-ligase: purM (LZK98_11200).
6) Aminoimidazole ribotide => 5-Carboxyamino-1-(5-phospho-D-ribosyl)imidazole. ATP + Aminoimidazole ribotide + HCO3- <=> ADP + Orthophosphate + 5-Carboxyamino-1-(5-phospho-D-ribosyl)imidazole (R07404, EC 6.3.4.18). Catalysed by 5-(carboxyamino)imidazole ribonucleotide synthase: LZK98_19350.
7) 5-Carboxyamino-1-(5-phospho-D-ribosyl)imidazole <=> 1-(5-Phospho-D-ribosyl)-5-amino-4-imidazolecarboxylate (R07405, EC 5.4.99.18). Catalysed by 5-(carboxyamino)imidazole ribonucleotide mutase: purE (LZK98_19345).
8) 1-(5-Phospho-D-ribosyl)-5-amino-4-imidazolecarboxylate <=> 1-(5'-Phosphoribosyl)-5-amino-4-(N-succinocarboxamide)-imidazole. ATP + 1-(5-Phospho-D-ribosyl)-5-amino-4-imidazolecarboxylate + L-Aspartate <=> ADP + Orthophosphate + 1-(5'-Phosphoribosyl)-5-amino-4-(N-succinocarboxamide)-imidazole (R04591, EC 6.3.2.6). Catalysed by phosphoribosylaminoimidazole-succinocarboxamide synthase: LZK98_09955.
9) 1-(5'-Phosphoribosyl)-5-amino-4-(N-succinocarboxamide)-imidazole <=> 1-(5'-Phosphoribosyl)-5-amino-4-imidazolecarboxamide. 1-(5'-Phosphoribosyl)-5-amino-4-(N-succinocarboxamide)-imidazole <=> Fumarate + 1-(5'-Phosphoribosyl)-5-amino-4-imidazolecarboxamide (R04559, EC 4.3.2.2). Catalysed by adenylosuccinate lyase: purB (LZK98_16285).
10) 1-(5'-Phosphoribosyl)-5-amino-4-imidazolecarboxamide => 1-(5'-Phosphoribosyl)-5-formamido-4-imidazolecarboxamide. 10-Formyltetrahydrofolate + 1-(5'-Phosphoribosyl)-5-amino-4-imidazolecarboxamide <=> Tetrahydrofolate + 1-(5'-Phosphoribosyl)-5-formamido-4-imidazolecarboxamide (R04560, EC 2.1.2.3). Catalysed by phosphoribosylaminoimidazolecarboxamide formyltransferase / IMP cyclohydrolase: purH (LZK98_01970).
11) 1-(5'-Phosphoribosyl)-5-formamido-4-imidazolecarboxamide <=> IMP. IMP + H2O <=> 1-(5'-Phosphoribosyl)-5-formamido-4-imidazolecarboxamide (R01127, EC 3.5.4.10). Catalysed by phosphoribosylaminoimidazolecarboxamide formyltransferase / IMP cyclohydrolase: purH.

Guanine ribonucleotide biosynthesis, IMP => GDP,GTP (module M00050, complete in this genome):
1) IMP => Xanthosine 5'-phosphate. IMP + NAD+ + H2O <=> Xanthosine 5'-phosphate + NADH + H+ (R01130, EC 1.1.1.205). Catalysed by IMP dehydrogenase: guaB (LZK98_11135).
2) Xanthosine 5'-phosphate => GMP. ATP + Xanthosine 5'-phosphate + Ammonia <=> AMP + Diphosphate + GMP (R01230, EC 6.3.5.2). Catalysed by GMP synthase (glutamine-hydrolysing): guaA (LZK98_18015). Alternatively: ATP + Xanthosine 5'-phosphate + L-Glutamine + H2O <=> AMP + Diphosphate + GMP + L-Glutamate (R01231, EC 6.3.5.2). Catalysed by GMP synthase (glutamine-hydrolysing): guaA.
3) GMP <=> GDP. ATP + GMP <=> ADP + GDP (R00332, EC 2.7.4.8). Catalysed by guanylate kinase: gmk (LZK98_07745).
4) GDP <=> GTP. ATP + GDP <=> ADP + GTP (R00330, EC 2.7.4.6). Catalysed by nucleoside-diphosphate kinase: ndk (LZK98_11180).

Adenine ribonucleotide biosynthesis, IMP => ADP,ATP (module M00049, complete in this genome):
1) IMP => N6-(1,2-Dicarboxyethyl)-AMP. GTP + IMP + L-Aspartate <=> GDP + Orthophosphate + N6-(1,2-Dicarboxyethyl)-AMP (R01135, EC 6.3.4.4). Catalysed by adenylosuccinate synthase: LZK98_03325.
2) N6-(1,2-Dicarboxyethyl)-AMP => AMP. N6-(1,2-Dicarboxyethyl)-AMP <=> Fumarate + AMP (R01083, EC 4.3.2.2). Catalysed by adenylosuccinate lyase: purB.
3) AMP <=> ADP. ATP + AMP <=> 2 ADP (R00127, EC 2.7.4.3). Catalysed by adenylate kinase: LZK98_18075.
4) ADP <=> ATP. ATP + NDP <=> ADP + Nucleoside triphosphate (R00331, EC 2.7.4.6). Catalysed by nucleoside-diphosphate kinase: ndk.

Deoxyribonucleotide biosynthesis, ADP/GDP/CDP/UDP => dATP/dGTP/dCTP/dUTP (module M00053, complete in this genome):
1) ADP => dADP. dADP + Thioredoxin disulfide + H2O <=> Thioredoxin + ADP (R02017, EC 1.17.4.1). Catalysed by ribonucleoside-diphosphate reductase alpha chain: LZK98_20390; ribonucleoside-diphosphate reductase beta chain: LZK98_20420.
2) dADP <=> dATP. ATP + dADP <=> ADP + dATP (R01137, EC 2.7.4.6). Catalysed by nucleoside-diphosphate kinase: ndk.
3) New starting compound: GDP => dGDP. dGDP + Thioredoxin disulfide + H2O <=> GDP + Thioredoxin (R02019, EC 1.17.4.1). Catalysed by ribonucleoside-diphosphate reductase alpha chain: LZK98_20390; ribonucleoside-diphosphate reductase beta chain: LZK98_20420.
4) dGDP <=> dGTP. ATP + dGDP <=> ADP + dGTP (R01857, EC 2.7.4.6). Catalysed by nucleoside-diphosphate kinase: ndk.
5) New starting compound: CDP => dCDP. dCDP + Thioredoxin disulfide + H2O <=> Thioredoxin + CDP (R02024, EC 1.17.4.1). Catalysed by ribonucleoside-diphosphate reductase alpha chain: LZK98_20390; ribonucleoside-diphosphate reductase beta chain: LZK98_20420.
6) dCDP => dCTP. ATP + dCDP <=> ADP + dCTP (R02326, EC 2.7.4.6). Catalysed by nucleoside-diphosphate kinase: ndk.
7) New starting compound: UDP => dUDP. dUDP + Thioredoxin disulfide + H2O <=> Thioredoxin + UDP (R02018, EC 1.17.4.1). Catalysed by ribonucleoside-diphosphate reductase alpha chain: LZK98_20390; ribonucleoside-diphosphate reductase beta chain: LZK98_20420.
8) dUDP => dUTP. ATP + dUDP <=> ADP + dUTP (R02331, EC 2.7.4.6). Catalysed by nucleoside-diphosphate kinase: ndk.

Adenine ribonucleotide degradation, AMP => Urate (module M00958, partly present):
1) AMP => IMP. Reaction R00181. No gene is listed for this step.
2) IMP => Inosine. Reaction R01126. No gene is listed for this step.
3) From the substrate of step 1: AMP => Adenosine. Reaction R00183. No gene is listed for this step.
4) Adenosine => Inosine. Adenosine + H2O <=> Inosine + Ammonia (R01560, EC 3.5.4.4). Catalysed by purine-nucleoside/S-methyl-5'-thioadenosine phosphorylase / adenosine deaminase: pgeF (LZK98_19490).
5) Inosine <=> Hypoxanthine. Inosine + Orthophosphate <=> Hypoxanthine + alpha-D-Ribose 1-phosphate (R01863, EC 2.4.2.1). Catalysed by purine-nucleoside/S-methyl-5'-thioadenosine phosphorylase / adenosine deaminase: pgeF.
6) Hypoxanthine => Xanthine. Hypoxanthine + NAD+ + H2O <=> Xanthine + NADH + H+ (R01768, EC 1.17.1.4). Catalysed by xanthine dehydrogenase YagR molybdenum-binding subunit: LZK98_07400; xanthine dehydrogenase YagS FAD-binding subunit: LZK98_07405; xanthine dehydrogenase YagT iron-sulfur-binding subunit: paoA (LZK98_07410).
7) Xanthine => Urate. Xanthine + NAD+ + H2O <=> Urate + NADH + H+ (R02103, EC 1.17.1.4). Catalysed by xanthine dehydrogenase YagR molybdenum-binding subunit: LZK98_07400; xanthine dehydrogenase YagS FAD-binding subunit: LZK98_07405; xanthine dehydrogenase YagT iron-sulfur-binding subunit: paoA.

Further reactions:
  Guanosine <=> Guanine. Guanosine + Orthophosphate <=> Guanine + alpha-D-Ribose 1-phosphate (R02147, EC 2.4.2.1). Catalysed by purine-nucleoside/S-methyl-5'-thioadenosine phosphorylase / adenosine deaminase: pgeF.
  D-Ribose 5-phosphate => 5-Phospho-alpha-D-ribose 1-diphosphate. ATP + D-Ribose 5-phosphate <=> AMP + 5-Phospho-alpha-D-ribose 1-diphosphate (R01049, EC 2.7.6.1). Catalysed by ribose-phosphate pyrophosphokinase: LZK98_01395.
  1-(5'-Phosphoribosyl)-5-amino-4-imidazolecarboxamide <=> 5-Amino-4-imidazolecarboxyamide. 1-(5'-Phosphoribosyl)-5-amino-4-imidazolecarboxamide + Diphosphate <=> 5-Amino-4-imidazolecarboxyamide + 5-Phospho-alpha-D-ribose 1-diphosphate (R04378, EC 2.4.2.7). Catalysed by adenine phosphoribosyltransferase: LZK98_04450.
  AMP => Adenine. AMP + H2O <=> Adenine + D-Ribose 5-phosphate (R00182, EC 3.2.2.4). Catalysed by AMP nucleosidase: LZK98_14520.
  dAMP <=> dADP. ATP + dAMP <=> ADP + dADP (R01547, EC 2.7.4.3). Catalysed by adenylate kinase: LZK98_18075.
  AMP <=> Adenine. AMP + Diphosphate <=> Adenine + 5-Phospho-alpha-D-ribose 1-diphosphate (R00190, EC 2.4.2.7). Catalysed by adenine phosphoribosyltransferase: LZK98_04450.
  Adenosine <=> Adenine. Adenosine + Orthophosphate <=> Adenine + alpha-D-Ribose 1-phosphate (R01561, EC 2.4.2.1). Catalysed by purine-nucleoside/S-methyl-5'-thioadenosine phosphorylase / adenosine deaminase: pgeF.
  ATP => AMP. ATP + H2O <=> AMP + Diphosphate (R00087, EC 3.6.1.9). Catalysed by nucleoside triphosphate diphosphatase: mazG (LZK98_12235).
  dGTP => dGMP. dGTP + H2O <=> dGMP + Diphosphate (R01855, EC 3.6.1.-). Catalysed by XTP/dITP diphosphohydrolase: rdgB (LZK98_18945).
  dGMP <=> dGDP. ATP + dGMP <=> ADP + dGDP (R02090, EC 2.7.4.8). Catalysed by guanylate kinase: gmk.
  N6-Succino-2-amino-2'-deoxyadenylate => dZMP. N6-Succino-2-amino-2'-deoxyadenylate <=> dZMP + Fumarate (R12851, EC 4.3.2.2). Catalysed by adenylosuccinate lyase: purB.
  dZMP => dZDP. dZMP + ATP <=> dZDP + ADP (R12852, EC 2.7.4.8). Catalysed by guanylate kinase: gmk.
  dZDP => dZTP. dZDP + ATP <=> dZTP + ADP (R12853, EC 2.7.4.6). Catalysed by nucleoside-diphosphate kinase: ndk.
  dGTP => Deoxyguanosine. dGTP + H2O <=> Deoxyguanosine + Triphosphate (R01856, EC 3.1.5.1). Catalysed by dGTPase: LZK98_08700.
  GTP => GMP. GTP + H2O <=> GMP + Diphosphate (R00426, EC 3.6.1.9). Catalysed by nucleoside triphosphate diphosphatase: mazG.
  GTP => Guanosine 3'-diphosphate 5'-triphosphate. ATP + GTP <=> AMP + Guanosine 3'-diphosphate 5'-triphosphate (R00429, EC 2.7.6.5). Catalysed by GTP diphosphokinase / guanosine-3',5'-bis(diphosphate) 3'-diphosphatase: LZK98_19565.
  Guanosine 3'-diphosphate 5'-triphosphate <=> Guanosine 3',5'-bis(diphosphate). Guanosine 3'-diphosphate 5'-triphosphate + H2O <=> Guanosine 3',5'-bis(diphosphate) + Orthophosphate (R03409, EC 3.6.1.11, 3.6.1.40). Catalysed by exopolyphosphatase / guanosine-5'-triphosphate,3'-diphosphate pyrophosphatase: LZK98_00160.
  Guanosine 3',5'-bis(diphosphate) <=> GDP. Guanosine 3',5'-bis(diphosphate) + H2O <=> GDP + Diphosphate (R00336, EC 3.1.7.2). Catalysed by GTP diphosphokinase / guanosine-3',5'-bis(diphosphate) 3'-diphosphatase: LZK98_19565.
  IDP <=> ITP. ATP + IDP <=> ADP + ITP (R00722, EC 2.7.4.6). Catalysed by nucleoside-diphosphate kinase: ndk.
  ITP => IMP. ITP + H2O <=> IMP + Diphosphate (R00720, EC 3.6.1.66). Catalysed by XTP/dITP diphosphohydrolase: rdgB; nucleoside triphosphate diphosphatase: mazG.
  ADP-ribose => D-Ribose 5-phosphate. ADP-ribose + H2O <=> AMP + D-Ribose 5-phosphate (R01054, EC 3.6.1.13, 3.6.1.-). Catalysed by ADP-ribose diphosphatase: LZK98_02135.
  XTP => Xanthosine 5'-phosphate. XTP + H2O <=> Xanthosine 5'-phosphate + Diphosphate (R02720, EC 3.6.1.66). Catalysed by XTP/dITP diphosphohydrolase: rdgB.
  dIDP <=> dITP. ATP + dIDP <=> ADP + dITP (R03530, EC 2.7.4.6). Catalysed by nucleoside-diphosphate kinase: ndk.
  dITP => 2'-Deoxyinosine 5'-phosphate. dITP + H2O <=> 2'-Deoxyinosine 5'-phosphate + Diphosphate (R03531, EC 3.6.1.66). Catalysed by XTP/dITP diphosphohydrolase: rdgB.
  Sulfate => Adenylyl sulfate. ATP + Sulfate <=> Diphosphate + Adenylyl sulfate (R00529, EC 2.7.7.4). Catalysed by bifunctional enzyme CysN/CysC: cysN (LZK98_08590); sulfate adenylyltransferase subunit 2: cysD (LZK98_08585).
  Adenylyl sulfate => 3'-Phosphoadenylyl sulfate. ATP + Adenylyl sulfate <=> ADP + 3'-Phosphoadenylyl sulfate (R00509, EC 2.7.1.25). Catalysed by bifunctional enzyme CysN/CysC: cysN.

Modules complete in this genome:
  De novo purine biosynthesis, PRPP + glutamine => IMP (M00048)
  Adenine ribonucleotide biosynthesis, IMP => ADP,ATP (M00049)
  Guanine ribonucleotide biosynthesis, IMP => GDP,GTP (M00050)
  Deoxyribonucleotide biosynthesis, ADP/GDP/CDP/UDP => dATP/dGTP/dCTP/dUTP (M00053)
  PRPP biosynthesis, ribose-5P => PRPP (M00005)
